A KEGG organism pathway
Organism: Streptococcus pasteurianus (Prokaryotes > Bacteria > Bacilli > Streptococcus)
Projected from a reference pathway through KEGG orthologs, so not all of it need apply to this organism.

## Reaction sequence 1 (genes listed for only part of it)
(1) CO2 + D-Ribulose 1,5-bisphosphate => 3-Phospho-D-glycerate. Reaction R00024. No gene is listed for this step.
(2) 3-Phospho-D-glycerate => 3-Phospho-D-glyceroyl phosphate. ATP + 3-Phospho-D-glycerate <=> ADP + 3-Phospho-D-glyceroyl phosphate (R01512, EC 2.7.2.3). Catalysed by phosphoglycerate kinase: pgk (SGPB_1822).
(3) 3-Phospho-D-glyceroyl phosphate => D-Glyceraldehyde 3-phosphate. D-Glyceraldehyde 3-phosphate + Orthophosphate + NAD+ <=> 3-Phospho-D-glyceroyl phosphate + NADH + H+ (R01061, EC 1.2.1.12). Catalysed by glyceraldehyde 3-phosphate dehydrogenase (phosphorylating): gapA (SGPB_1823).
(4) D-Glyceraldehyde 3-phosphate <=> Glycerone phosphate (R01015, EC 5.3.1.1). Catalysed by triosephosphate isomerase (TIM): tpiA (SGPB_1406).
(5) D-Glyceraldehyde 3-phosphate + Glycerone phosphate => D-Fructose 1,6-bisphosphate. D-Fructose 1,6-bisphosphate <=> Glycerone phosphate + D-Glyceraldehyde 3-phosphate (R01068, EC 4.1.2.13). Catalysed by fructose-bisphosphate aldolase, class II: fbaA (SGPB_0248).
(6) D-Fructose 1,6-bisphosphate => D-Fructose 6-phosphate. Reaction R00762. No gene is listed for this step.
(7) D-Fructose 6-phosphate + D-Glyceraldehyde 3-phosphate <=> D-Erythrose 4-phosphate + D-Xylulose 5-phosphate (R01067, EC 2.2.1.1). Catalysed by transketolase: tktA.1 (SGPB_0360), tktA.2 (SGPB_1904).
(8) D-Erythrose 4-phosphate + Glycerone phosphate => Sedoheptulose 1,7-bisphosphate. Sedoheptulose 1,7-bisphosphate <=> Glycerone phosphate + D-Erythrose 4-phosphate (R01829, EC 4.1.2.13). Catalysed by fructose-bisphosphate aldolase, class II: fbaA.
(9) From the product of step 7: D-Erythrose 4-phosphate + D-Fructose 6-phosphate => Sedoheptulose 7-phosphate + D-Glyceraldehyde 3-phosphate. Sedoheptulose 7-phosphate + D-Glyceraldehyde 3-phosphate <=> D-Erythrose 4-phosphate + D-Fructose 6-phosphate (R08575, EC 2.2.1.2). Catalysed by transaldolase: talA.1 (SGPB_0359), talA.2 (SGPB_1905).
(10) From the product of step 8: Sedoheptulose 1,7-bisphosphate => Sedoheptulose 7-phosphate. Reaction R01845. No gene is listed for this step.
(11) Sedoheptulose 7-phosphate + D-Glyceraldehyde 3-phosphate <=> D-Ribose 5-phosphate + D-Xylulose 5-phosphate (R01641, EC 2.2.1.1). Catalysed by transketolase: tktA.1, tktA.2.
(12) D-Ribose 5-phosphate <=> D-Ribulose 5-phosphate (R01056, EC 5.3.1.6). Catalysed by ribose 5-phosphate isomerase A: rpiA (SGPB_0801).
(13) From the product of step 11: D-Xylulose 5-phosphate => D-Ribulose 5-phosphate. D-Ribulose 5-phosphate <=> D-Xylulose 5-phosphate (R01529, EC 5.1.3.1). Catalysed by ribulose-phosphate 3-epimerase: rpe (SGPB_1831).
(14) D-Ribulose 5-phosphate => D-Ribulose 1,5-bisphosphate. Reaction R01523. No gene is listed for this step.

## Reaction sequence 2 (genes listed for only part of it)
(1) Phosphoenolpyruvate => Oxaloacetate. Orthophosphate + Oxaloacetate <=> H2O + Phosphoenolpyruvate + CO2 (R00345, EC 4.1.1.31). Catalysed by phosphoenolpyruvate carboxylase: ppc (SGPB_1409).
(2) Oxaloacetate <=> L-Aspartate. Reaction R00355. No gene is listed for this step.
(3) L-Aspartate <=> Oxaloacetate. Reaction R00355. No gene is listed for this step.
(4) Oxaloacetate => Phosphoenolpyruvate. ATP + Oxaloacetate <=> ADP + Phosphoenolpyruvate + CO2 (R00341, EC 4.1.1.49). Catalysed by phosphoenolpyruvate carboxykinase (ATP): pckA (SGPB_0625).

Name of this pathway: Carbon fixation in photosynthetic organisms - Streptococcus pasteurianus
KEGG pathway stb00710
Class: Metabolism > Energy metabolism
